Organism: Nocardioides scoriae. Proteins placed by automatic annotation (unreviewed entries).

Other members. Genes: pafA (SAMN04488570_0885, A0A1H1NIG0)

Pathway: protein pupylation (protein modification) in Nocardioides scoriae.
